# Klebsiella pneumoniae subsp. pneumoniae KPN_KPC_HUG_07

Carbohydrate-active enzymes of this genome, by CAZy family (locus or protein name [GenBank protein]).
Taxonomy ID: 72407
Lineage: cellular organisms; Bacteria; Pseudomonadati; Pseudomonadota; Gammaproteobacteria; Enterobacterales; Enterobacteriaceae; Klebsiella; Klebsiella pneumoniae complex; Klebsiella pneumoniae
Glycoside Hydrolases (GH) in 69 proteins; GlycosylTransferases (GT) in 44 proteins; Polysaccharide Lyases (PL) in 1 proteins; Carbohydrate Esterases (CE) in 5 proteins; Carbohydrate-Binding Modules (CBM) in 13 proteins

GH1 (8): B1U44_03555 [AQT13688.1]; B1U44_03990 [AQT13768.1]; B1U44_02660 [AQT13520.1]; B1U44_00940 [AQT13201.1]; B1U44_02570 [AQT13503.1]; B1U44_24510 [AQT17506.1]; B1U44_17930 [AQT16311.1]; B1U44_28135 [AQT18149.1]
GH2 (1): B1U44_29200 (LacZ) [AQT18572.1]
GH3 (2): B1U44_28095 [AQT18141.1]; B1U44_19545 [AQT16597.1]
GH4 (7): B1U44_08495 [AQT14598.1]; B1U44_10805 [AQT15009.1]; B1U44_08105 [AQT14529.1]; B1U44_22975 [AQT17225.1]; B1U44_11610 [AQT18318.1]; B1U44_20290 [AQT16734.1]; B1U44_21130 [AQT16889.1]
GH5+CBM35 (1): B1U44_02665 [AQT13521.1]
GH8 (2): B1U44_07350 [AQT14390.1]; B1U44_07390 [AQT14397.1]
GH13 (4): B1U44_11620 [AQT15158.1]; B1U44_07665 [AQT14446.1]; B1U44_27100 [AQT17963.1]; B1U44_23840 [AQT17381.1]
GH18 (1): B1U44_20050 [AQT16689.1]
GH19 (1): B1U44_01005 [AQT13213.1]
GH23 (6): B1U44_01520 [AQT13312.1]; B1U44_10455 [AQT14944.1]; B1U44_04340 [AQT13836.1]; B1U44_12735 [AQT18328.1]; B1U44_21475 [AQT16951.1]; B1U44_26450 (EmtA) [AQT17848.1]
GH23+CBM50+CBM50 (1): B1U44_14050 [AQT15600.1]
GH24 (4): B1U44_01960 [AQT13393.1]; B1U44_21365 [AQT16932.1]; B1U44_18235 [AQT16367.1]; B1U44_15655 [AQT15899.1]
GH31 (2): B1U44_08115 [AQT14531.1]; B1U44_17960 [AQT16315.1]
GH32 (2): B1U44_16035 [AQT15971.1]; B1U44_03615 [AQT18253.1]
GH36 (1): B1U44_09110 [AQT14709.1]
GH37 (2): B1U44_07280 (TreF) [AQT14376.1]; B1U44_26440 (TreA) [AQT17846.1]
GH42 (1): B1U44_15190 [AQT15812.1]
GH43 (1): B1U44_13435 [AQT15490.1]
GH43+CBM91 (2): B1U44_04785 [AQT13911.1]; B1U44_12005 [AQT15228.1]
GH53 (1): B1U44_15185 [AQT15811.1]
GH77 (1): B1U44_06840 [AQT14292.1]
GH78 (1): B1U44_24125 [AQT17436.1]
GH102 (1): B1U44_03180 [AQT13621.1]
GH103 (1): B1U44_02480 [AQT13485.1]
GH105 (1): B1U44_26935 [AQT17936.1]
GH108 (1): B1U44_20755 [AQT16822.1]
GH186 (2): B1U44_19320 (MdoG) [AQT16557.1]; B1U44_24420 (MdoD) [AQT17488.1]
GHnc (6): B1U44_04595 [AQT13880.1]; B1U44_07655 [AQT14444.1]; B1U44_30785 [AQT18855.1]; B1U44_29485 [AQT18618.1]; B1U44_30170 [AQT18743.1]; B1U44_19500 [AQT16590.1]
GT2 (13): B1U44_07795 [AQT14472.1]; B1U44_07870 [AQT14487.1]; B1U44_07410 [AQT14400.1]; B1U44_07360 (BcsA) [AQT14391.1]; B1U44_07165 [AQT14353.1]; B1U44_07860 [AQT14485.1]; B1U44_10875 [AQT15022.1]; B1U44_27760 [AQT18079.1]; B1U44_27655 [AQT18060.1]; B1U44_27645 [AQT18058.1]; B1U44_19325 [AQT16558.1]; B1U44_27635 [AQT18056.1]; B1U44_27765 [AQT18080.1]
GT4 (3): B1U44_07850 [AQT14483.1]; B1U44_07855 [AQT14484.1]; B1U44_27650 [AQT18059.1]
GT5 (1): B1U44_06895 [AQT14303.1]
GT9 (5): B1U44_07835 [AQT14480.1]; B1U44_07820 [AQT14477.1]; B1U44_07845 [AQT14482.1]; B1U44_07815 [AQT14476.1]; B1U44_19935 [AQT18396.1]
GT19 (1): B1U44_13895 [AQT15576.1]
GT20 (1): B1U44_26950 [AQT17939.1]
GT26 (1): B1U44_09615 [AQT14798.1]
GT28 (1): B1U44_13330 [AQT15470.1]
GT30 (1): B1U44_07865 [AQT14486.1]
GT35 (2): B1U44_06890 [AQT14302.1]; B1U44_06845 [AQT14293.1]
GT51 (4): B1U44_05850 [AQT14110.1]; B1U44_13735 [AQT15545.1]; B1U44_06740 [AQT14272.1]; B1U44_01350 [AQT13280.1]
GT56 (1): B1U44_09605 [AQT14796.1]
GT73 (1): B1U44_07825 [AQT14478.1]
GT83 (1): B1U44_07150 [AQT14350.1]
GT111+GT8 (1): B1U44_27665 [AQT18062.1]
GT119 (2): B1U44_13325 [AQT15469.1]; B1U44_16945 [AQT16144.1]
GT120 (1): B1U44_09610 [AQT14797.1]
GT121 (1): B1U44_07830 [AQT14479.1]
GT122 (1): B1U44_27700 [AQT18068.1]
GTnc (1): B1U44_27710 [AQT18069.1]
PL22 (1): B1U44_03650 [AQT13704.1]
CE4 (1): B1U44_23570 [AQT17331.1]
CE4+GH153 (1): B1U44_10880 (PgaB) [AQT18311.1]
CE8 (1): B1U44_17610 [AQT16254.1]
CE9 (1): B1U44_17120 [AQT16171.1]
CE11 (1): B1U44_13360 [AQT15476.1]
CBM34+GH13 (1): B1U44_14730 [AQT15724.1]
CBM41+CBM48+GH13 (1): B1U44_13710 [AQT15540.1]
CBM48+GH13 (2): B1U44_06910 [AQT14306.1]; B1U44_06905 [AQT14305.1]
CBM50 (4): B1U44_03915 [AQT13754.1]; B1U44_02845 (NlpD) [AQT13554.1]; B1U44_23195 [AQT17266.1]; B1U44_26845 [AQT17918.1]